# Viral life cycle - HIV-1 - Corynebacterium breve
KEGG pathway cbre03250
Organism: Corynebacterium breve (Prokaryotes > Bacteria > Actinomycetota > Corynebacterium)
The steps and any description are KEGG's general ones. This genome's genes are matched to them by orthology.
Class: Genetic Information Processing > Information processing in viruses

## Genes
QP027_11710: peptidylprolyl isomerase [K03767; EC 5.2.1.8]
